L-arginine degradation via AST pathway in Pseudomonas lini

Class: Amino-acid degradation. Proteins placed by automatic annotation (unreviewed entries).

Sub-pathway: L-glutamate and succinate from L-arginine
Step 2 of 5: N-succinylarginine dihydrolase (EC 3.5.3.23). Genes: astB (SAMN04490191_5668, A0A0J6HKC5)
  N(2)-succinyl-L-arginine + 2 H2O + 2 H(+) = N(2)-succinyl-L-ornithine + 2 NH4(+) + CO2 [RHEA:19533]
Step 4 of 5: succinylglutamate-semialdehyde dehydrogenase (EC 1.2.1.71). Genes: astD (SAMN04490191_5669, A0A0J6HIU7)
  N-succinyl-L-glutamate 5-semialdehyde + NAD(+) + H2O = N-succinyl-L-glutamate + NADH + 2 H(+) [RHEA:10812]
Step 5 of 5: succinylglutamate desuccinylase (EC 3.5.1.96). Genes: astE (SAMN04490191_5666, A0A0J6KDI8)
  N-succinyl-L-glutamate + H2O = L-glutamate + succinate [RHEA:15169]
